Aminobenzoate degradation - Heyndrickxia vini
KEGG pathway bvj00627
Organism: Heyndrickxia vini (Prokaryotes > Bacteria > Bacilli > Heyndrickxia)
Derived from the reference map by orthology, which does not show that the pathway is active here.
Only part of this genome's gene assignments is listed here.
Class: Metabolism > Xenobiotics biodegradation and metabolism

Reactions
* Crotonoyl-CoA => (S)-3-Hydroxybutanoyl-CoA. (S)-3-Hydroxybutanoyl-CoA <=> Crotonoyl-CoA + H2O (R03026, EC 4.2.1.17). Catalysed by enoyl-CoA hydratase: I5776_15120.
* Benzamide => Benzoate. Benzamide + H2O <=> Benzoate + Ammonia (R05590, EC 3.5.1.4). Catalysed by amidase: I5776_10665, I5776_13625, I5776_19170.
